Organism: Micromonospora haikouensis. Proteins placed by automatic annotation (unreviewed entries).

Sub-pathway: L-threonine from L-aspartate
Step 1 of 5: aspartate kinase (EC 2.7.2.4). Genes: TK50_16805 (A0A0D0WUL5)
  L-aspartate + ATP = 4-phospho-L-aspartate + ADP [RHEA:23776]
Step 2 of 5: aspartate-semialdehyde dehydrogenase (EC 1.2.1.11). Genes: asd (TK50_16810, A0A0D0UV64), asd (TK50_21075, A0A0D0VRA5)
  L-aspartate 4-semialdehyde + phosphate + NADP(+) = 4-phospho-L-aspartate + NADPH + H(+) [RHEA:24284]
Step 3 of 5: homoserine dehydrogenase (EC 1.1.1.3). Genes: TK50_20535 (A0A0D0UX00)
  L-homoserine + NAD(+) = L-aspartate 4-semialdehyde + NADH + H(+) [RHEA:15757]
  L-homoserine + NADP(+) = L-aspartate 4-semialdehyde + NADPH + H(+) [RHEA:15761]
Step 4 of 5: homoserine kinase (EC 2.7.1.39). Genes: thrB (TK50_20565, A0A0D0WX47)
  L-homoserine + ATP = O-phospho-L-homoserine + ADP + H(+) [RHEA:13985]
Step 5 of 5: threonine synthase (EC 4.2.3.1). Genes: TK50_20540 (A0A0D0VR17)
  O-phospho-L-homoserine + H2O = L-threonine + phosphate [RHEA:10840]

Pathway: L-threonine biosynthesis (amino-acid biosynthesis) in Micromonospora haikouensis.
